A KEGG organism pathway
Organism: Callithrix jacchus (white-tufted-ear marmoset) (Eukaryotes > Animals > Mammals > Primates)
Projected from a reference pathway through KEGG orthologs, so not all of it need apply to this organism.

Reaction sequence 1:
1) L-Tryptophan => L-Formylkynurenine. L-Tryptophan + Oxygen <=> L-Formylkynurenine (R00678, EC 1.13.11.11, 1.13.11.52). Catalysed by tryptophan 2,3-dioxygenase: TDO2 (100394212); indoleamine 2,3-dioxygenase: IDO1 (100400216), IDO2 (100402049).
2) L-Formylkynurenine => L-Kynurenine. L-Formylkynurenine + H2O <=> Formate + L-Kynurenine (R01959, EC 3.5.1.9). Catalysed by arylformamidase: AFMID (100405728).
3) L-Kynurenine => 3-Hydroxy-L-kynurenine. L-Kynurenine + Oxygen + NADPH + H+ <=> 3-Hydroxy-L-kynurenine + NADP+ + H2O (R01960, EC 1.14.13.9). Catalysed by kynurenine 3-monooxygenase: KMO (100406433).
4) 3-Hydroxy-L-kynurenine => 3-Hydroxyanthranilate. 3-Hydroxy-L-kynurenine + H2O <=> 3-Hydroxyanthranilate + L-Alanine (R02668, EC 3.7.1.3). Catalysed by kynureninase: KYNU (100401253).
5) 3-Hydroxyanthranilate => 2-Amino-3-carboxymuconate semialdehyde. 3-Hydroxyanthranilate + Oxygen <=> 2-Amino-3-carboxymuconate semialdehyde (R02665, EC 1.13.11.6). Catalysed by 3-hydroxyanthranilate 3,4-dioxygenase: HAAO (100387677).
6) 2-Amino-3-carboxymuconate semialdehyde => 2-Aminomuconate semialdehyde. 2-Amino-3-carboxymuconate semialdehyde <=> 2-Aminomuconate semialdehyde + CO2 (R04323, EC 4.1.1.45). Catalysed by aminocarboxymuconate-semialdehyde decarboxylase: ACMSD (100413800).
7) 2-Aminomuconate semialdehyde => 2-Aminomuconate. 2-Aminomuconate semialdehyde + NAD+ + H2O <=> 2-Aminomuconate + H+ + NADH (R03889, EC 1.2.1.32). Catalysed by aminomuconate-semialdehyde dehydrogenase: ALDH8A1 (100403774).

Reaction sequence 2:
1) L-Tryptophan => 5-Hydroxy-L-tryptophan. Tetrahydrobiopterin + L-Tryptophan + Oxygen <=> 5-Hydroxy-L-tryptophan + Dihydrobiopterin + H2O (R01814, EC 1.14.16.4). Catalysed by tryptophan 5-monooxygenase: TPH2 (100403096), TPH1 (100415029).
2) 5-Hydroxy-L-tryptophan => Serotonin. 5-Hydroxy-L-tryptophan <=> Serotonin + CO2 (R02701, EC 4.1.1.28). Catalysed by aromatic-L-amino-acid/L-tryptophan decarboxylase: DDC (100402255).
3) Serotonin => N-Acetylserotonin. Acetyl-CoA + Serotonin <=> CoA + N-Acetylserotonin (R02911, EC 2.3.1.87). Catalysed by arylalkylamine N-acetyltransferase: AANAT (100406947).
4) N-Acetylserotonin => Melatonin. S-Adenosyl-L-methionine + N-Acetylserotonin <=> S-Adenosyl-L-homocysteine + Melatonin (R03130, EC 2.1.1.4). Catalysed by acetylserotonin O-methyltransferase: ASMT (100406578), 118150897.

Further reactions:
- L-Tryptophan => Tryptamine. L-Tryptophan <=> Tryptamine + CO2 (R00685, EC 4.1.1.105, 4.1.1.28). Catalysed by aromatic-L-amino-acid/L-tryptophan decarboxylase: DDC.
- 3-Hydroxyanthranilate => Cinnavalininate. 2 3-Hydroxyanthranilate + 4 Oxygen <=> Cinnavalininate + 2 Superoxide + 2 Hydrogen peroxide + 2 H+ (R02670, EC 1.11.1.6). Catalysed by catalase: CAT (100388372).
- Indole-3-acetaldehyde => Indole-3-acetate. Indole-3-acetaldehyde + NAD+ + H2O <=> Indole-3-acetate + NADH + H+ (R02678, EC 1.2.1.3). Catalysed by aldehyde dehydrogenase (NAD+): ALDH2 (100388478), ALDH1B1 (100396105), ALDH16A1 (100410551), ALDH3A2 (100411274); aldehyde dehydrogenase family 9 member A1: ALDH9A1 (100385191); aldehyde dehydrogenase family 7 member A1: 100401828, ALDH7A1 (100410565).
- L-Tryptophan => Indolepyruvate. L-Tryptophan + H2O + Oxygen <=> Indolepyruvate + Ammonia + Hydrogen peroxide (R00677, EC 1.4.3.2). Catalysed by L-amino-acid oxidase: IL4I1 (100393511).
- L-Formylkynurenine => Formylanthranilate. L-Formylkynurenine + H2O <=> Formylanthranilate + L-Alanine (R03936, EC 3.7.1.3). Catalysed by kynureninase: KYNU.
- Formylanthranilate => Anthranilate. Formylanthranilate + H2O <=> Formate + Anthranilate (R00988, EC 3.5.1.9). Catalysed by arylformamidase: AFMID.
- L-Kynurenine => Anthranilate. L-Kynurenine + H2O <=> Anthranilate + L-Alanine (R00987, EC 3.7.1.3). Catalysed by kynureninase: KYNU.
- L-Kynurenine => 4-(2-Aminophenyl)-2,4-dioxobutanoate. L-Kynurenine + 2-Oxoglutarate <=> 4-(2-Aminophenyl)-2,4-dioxobutanoate + L-Glutamate (R01956, EC 2.6.1.7). Catalysed by kynurenine---oxoglutarate transaminase / cysteine-S-conjugate beta-lyase / glutamine---phenylpyruvate transaminase: KYAT1 (100390682), KYAT3 (100392205); kynurenine/2-aminoadipate aminotransferase: AADAT (100403876).
- 3-Hydroxy-L-kynurenine => 4-(2-Amino-3-hydroxyphenyl)-2,4-dioxobutanoate. 3-Hydroxy-L-kynurenine + 2-Oxoglutarate <=> 4-(2-Amino-3-hydroxyphenyl)-2,4-dioxobutanoate + L-Glutamate (R04171, EC 2.6.1.7). Catalysed by kynurenine---oxoglutarate transaminase / cysteine-S-conjugate beta-lyase / glutamine---phenylpyruvate transaminase: KYAT1, KYAT3; kynurenine/2-aminoadipate aminotransferase: AADAT.
- 3-Hydroxykynurenamine => 4,8-Dihydroxyquinoline. 3-Hydroxykynurenamine + Oxygen <=> 4,8-Dihydroxyquinoline + Ammonia + Hydrogen peroxide (R04907, EC 1.4.3.4). Catalysed by monoamine oxidase: MAOB (100403544), MAOA (100407187).
- 2-Oxoadipate => Glutaryl-CoA. 2-Oxoadipate + CoA + NAD+ <=> Glutaryl-CoA + CO2 + NADH + H+ (R01933, EC 1.2.1.-). Catalysed by dihydrolipoyl dehydrogenase: DLD (100399824); 2-oxoglutarate dehydrogenase E2 component (dihydrolipoamide succinyltransferase): 100405938, DLST (100410726); 2-oxoadipate dehydrogenase E1 component: DHTKD1 (100385948).
- Glutaryl-CoA => Crotonoyl-CoA. Glutaryl-CoA + Electron-transferring flavoprotein <=> Crotonoyl-CoA + Reduced electron-transferring flavoprotein + CO2 (R02488, EC 1.3.8.6). Catalysed by glutaryl-CoA dehydrogenase: GCDH (100401224).
- Crotonoyl-CoA => (S)-3-Hydroxybutanoyl-CoA. (S)-3-Hydroxybutanoyl-CoA <=> Crotonoyl-CoA + H2O (R03026, EC 4.2.1.17). Catalysed by enoyl-CoA hydratase: ECHS1 (100390793); enoyl-CoA hydratase / 3-hydroxyacyl-CoA dehydrogenase / 3,2-trans-enoyl-CoA isomerase: EHHADH (100395397); enoyl-CoA hydratase / long-chain 3-hydroxyacyl-CoA dehydrogenase: HADHA (100390439).
- (S)-3-Hydroxybutanoyl-CoA => Acetoacetyl-CoA. (S)-3-Hydroxybutanoyl-CoA + NAD+ <=> Acetoacetyl-CoA + NADH + H+ (R01975, EC 1.1.1.35). Catalysed by 3-hydroxyacyl-CoA dehydrogenase: HADH (100400121); enoyl-CoA hydratase / 3-hydroxyacyl-CoA dehydrogenase / 3,2-trans-enoyl-CoA isomerase: EHHADH.
- Acetoacetyl-CoA => Acetyl-CoA. 2 Acetyl-CoA <=> CoA + Acetoacetyl-CoA (R00238, EC 2.3.1.9). Catalysed by acetyl-CoA C-acetyltransferase: ACAT1 (100389935), ACAT2 (100410799).
- 5-Hydroxy-L-tryptophan => 5-Hydroxy-N-formylkynurenine. 5-Hydroxy-L-tryptophan + Oxygen <=> 5-Hydroxy-N-formylkynurenine (R02702, EC 1.13.11.52). Catalysed by indoleamine 2,3-dioxygenase: IDO1, IDO2.
- 5-Hydroxy-N-formylkynurenine => 5-Hydroxykynurenine. 5-Hydroxy-N-formylkynurenine + H2O <=> 5-Hydroxykynurenine + Formate (R04911, EC 3.5.1.9). Catalysed by arylformamidase: AFMID.
- 5-Hydroxykynurenine => 5-Hydroxykynurenamine. 5-Hydroxykynurenamine + CO2 <=> 5-Hydroxykynurenine (R04909, EC 4.1.1.28). Catalysed by aromatic-L-amino-acid/L-tryptophan decarboxylase: DDC.
- 5-Hydroxykynurenamine => 4,6-Dihydroxyquinoline. 5-Hydroxykynurenamine + H2O + Oxygen <=> 4,6-Dihydroxyquinoline + Ammonia + Hydrogen peroxide + H2O (R04908, EC 1.4.3.4). Catalysed by monoamine oxidase: MAOB, MAOA.
- Serotonin => 5-Hydroxyindoleacetaldehyde. Serotonin + H2O + Oxygen <=> 5-Hydroxyindoleacetaldehyde + Ammonia + Hydrogen peroxide (R02908, EC 1.4.3.4). Catalysed by monoamine oxidase: MAOB, MAOA.
- 5-Hydroxyindoleacetaldehyde => 5-Hydroxyindoleacetate. 5-Hydroxyindoleacetaldehyde + NAD+ + H2O <=> 5-Hydroxyindoleacetate + H+ + NADH (R04903, EC 1.2.1.3). Catalysed by aldehyde dehydrogenase (NAD+): ALDH2, ALDH1B1, ALDH16A1, ALDH3A2; aldehyde dehydrogenase family 9 member A1: ALDH9A1; aldehyde dehydrogenase family 7 member A1: 100401828, ALDH7A1.
- 5-Hydroxyindoleacetate => 5-Methoxyindoleacetate. S-Adenosyl-L-methionine + 5-Hydroxyindoleacetate <=> S-Adenosyl-L-homocysteine + 5-Methoxyindoleacetate (R04905, EC 2.1.1.4). Catalysed by acetylserotonin O-methyltransferase: ASMT, 118150897.
- 5-Hydroxyindoleacetaldehyde => 5-Hydroxyindoleacetate. 5-Hydroxyindoleacetaldehyde + Oxygen + H2O <=> 5-Hydroxyindoleacetate + Hydrogen peroxide (R04904, EC 1.2.3.1). Catalysed by aldehyde oxidase: AOX1 (100393665), AOX2 (100394388).
- Serotonin => Formyl-5-hydroxykynurenamine. Serotonin + Oxygen <=> Formyl-5-hydroxykynurenamine (R02909, EC 1.13.11.52). Catalysed by indoleamine 2,3-dioxygenase: IDO1, IDO2.
- Serotonin => N-Methylserotonin. S-Adenosyl-L-methionine + Serotonin <=> S-Adenosyl-L-homocysteine + N-Methylserotonin (R02910, EC 2.1.1.49). Catalysed by methyltransferase: INMT (100387750).
- Melatonin => Formyl-N-acetyl-5-methoxykynurenamine. Melatonin + Oxygen <=> Formyl-N-acetyl-5-methoxykynurenamine (R03628, EC 1.13.11.52). Catalysed by indoleamine 2,3-dioxygenase: IDO1, IDO2.
- Melatonin => 6-Hydroxymelatonin. Melatonin + [Reduced NADPH---hemoprotein reductase] + Oxygen <=> 6-Hydroxymelatonin + [Oxidized NADPH---hemoprotein reductase] + H2O (R03629, EC 1.14.14.1). Catalysed by cytochrome P450 family 1 subfamily A1: CYP1A1 (100393083); cytochrome P450 family 1 subfamily A2: CYP1A2 (100392712); cytochrome P450 family 1 subfamily B1: CYP1B1 (100395270).
- Tryptamine => Indole-3-acetaldehyde. Tryptamine + H2O + Oxygen <=> Indole-3-acetaldehyde + Ammonia + Hydrogen peroxide (R02173, EC 1.4.3.22, 1.4.3.4). Catalysed by monoamine oxidase: MAOB, MAOA; diamine oxidase: AOC1 (100414302).
- Tryptamine => N-Methyltryptamine. S-Adenosyl-L-methionine + Tryptamine <=> S-Adenosyl-L-homocysteine + N-Methyltryptamine (R02174, EC 2.1.1.49). Catalysed by methyltransferase: INMT.

The pathway described above: Tryptophan metabolism - Callithrix jacchus (white-tufted-ear marmoset)
KEGG pathway cjc00380
Class: Metabolism > Amino acid metabolism

Modules complete in this genome:
- Melatonin biosynthesis, animals, tryptophan => serotonin => melatonin (M00037)
- Tryptophan metabolism, tryptophan => kynurenine => 2-aminomuconate (M00038)
- NAD biosynthesis, tryptophan => quinolinate => NAD (M00912)
